RNA degradation - Pyramidobacter piscolens
KEGG pathway ppio03018
Organism: Pyramidobacter piscolens (Prokaryotes > Bacteria > Synergistota > Pyramidobacter)
The steps and any description are KEGG's general ones. This genome's genes are matched to them by orthology.
Class: Genetic Information Processing > Folding, sorting and degradation

Genes
- eno (CE91St28_05520): enolase [K01689; EC 4.2.1.11]
- pnp (CE91St28_13720): polyribonucleotide nucleotidyltransferase [K00962; EC 2.7.7.8]
- CE91St28_14890: DEAD/DEAH box helicase [K05592; EC 5.6.2.7]
- CE91St28_16890: DNA helicase RecQ [K03654; EC 5.6.2.4]
- rny (CE91St28_19380): ribonuclease Y [K18682; EC 3.1.-.-]
- rnj (CE91St28_19230): ribonuclease J [K12574; EC 3.1.-.-]
- pfkA (CE91St28_16110): ATP-dependent 6-phosphofructokinase [K00850; EC 2.7.1.11]
- dnaK (CE91St28_19780): chaperone protein DnaK [K04043]
- groL (CE91St28_11060): 60 kDa chaperonin [K04077; EC 5.6.1.7]
